Organism: Anaerocolumna xylanovorans DSM 12503. Proteins placed by automatic annotation (unreviewed entries).

Sub-pathway: CO(2) and NH(3) from carbamoyl phosphate
Step 1 of 1: carbamate kinase (EC 2.7.2.2). Genes: SAMN02745217_00517 (A0A1M7XYW3), SAMN02745217_03027 (A0A1M7YEW3)
  hydrogencarbonate + NH4(+) + ATP = carbamoyl phosphate + ADP + H2O + H(+) [RHEA:10152]

Pathway: carbamoyl phosphate degradation (metabolic intermediate metabolism) in Anaerocolumna xylanovorans DSM 12503.
